MapMan bin: Cell cycle organisation > mitosis and meiosis > meiotic recombination > meiotic initiation > chromosome axis protein (ASY3)
Species: Brassica oleracea
Database: MapMan bin assignment (PLAZA 5.0)
Identifier: 13.3.5.1.5
Parent bin: Cell cycle organisation > mitosis and meiosis > meiotic recombination > meiotic initiation

Genes assigned to this bin (1):
- BolC4t21751H
